AGORA2 Bacteroides coprophilus DSM 18228: Glycolysis/gluconeogenesis
Organism: Bacteroides coprophilus DSM 18228
24 reactions and 28 genes.

1. Acetyl Coenzyme A Synthetase, EC 6.2.1.1
   Acetate + ATP + CoA => Acetyl-CoA + AMP + Diphosphate  (cytosol)
   Genes: 547042.5.peg.1817

2. pyruvate dehydrogenase (dihydrolipoamide) reversible, EC 2.3.1.12
   S-Acetyldihydrolipoamide + CoA <=> Acetyl-CoA + dihydrolipoamide  (cytosol)

3. pyruvate dehydrogenase (dihydrolipoamide dehydrogenase), EC 1.8.1.4
   dihydrolipoamide + NAD+ => H+ + lipoamide + NADH  (cytosol)
   Genes: 547042.5.peg.1869

4. alcohol dehydrogenase (ethanol), EC 1.1.1.1, 1.1.1.71
   Ethanol + NAD+ <=> Acetaldehyde + H+ + NADH  (cytosol)
   Genes: 547042.5.peg.2154

5. Enolase, EC 4.2.1.11
   D-Glycerate 2-phosphate <=> H2O + Phosphoenolpyruvate  (cytosol)
   Genes: 547042.5.239_3.peg

6. Pyruvate Kinase, EC 2.7.1.40
   ADP + H+ + Phosphoenolpyruvate => ATP + Pyruvate  (cytosol)
   Genes: 547042.5.1562_36.peg

7. Pyruvate,phosphate dikinase., EC 2.7.9.1
   ATP + phosphate + Pyruvate => AMP + H+ + Phosphoenolpyruvate + Diphosphate  (cytosol)
   Genes: 547042.5.peg.611

8. aldose 1-epimerase (glucose), reversible, EC 5.1.3.3
   beta D-glucose <=> D-glucose  (cytosol)
   Genes: 547042.5.peg.3047

9. Hexokinase (D-Glucose:ATP), EC 2.7.1.1, 2.7.1.2
   ATP + D-glucose => ADP + D-Glucose 6-phosphate + H+  (cytosol)
   Genes: 547042.5.peg.2195 or 547042.5.peg.2945

10. alpha-D-Glucose 6-phosphate ketol-isomerase, EC 5.3.1.9
   D-Glucose 6-phosphate <=> beta-D-glucose 6-phosphate  (cytosol)
   Genes: 547042.5.peg.738

11. beta-D-Glucose 6-phosphate ketol-isomerase, EC 5.3.1.9
   beta-D-glucose 6-phosphate <=> D-Fructose 6-phosphate  (cytosol)
   Genes: 547042.5.peg.738

12. Phosphofructokinase, EC 2.7.1.11
   ATP + D-Fructose 6-phosphate => ADP + D-Fructose 1,6-bisphosphate + H+  (cytosol)
   Genes: 547042.5.1789_22.peg or 547042.5.1947_22.peg or 547042.5.2704_22.peg

13. Fructose-Bisphosphate Aldolase, EC 4.1.2.13
   D-Fructose 1,6-bisphosphate <=> Dihydroxyacetone phosphate + Glyceraldehyde 3-phosphate  (cytosol)
   Genes: 547042.5.1628_5.peg

14. Triose-Phosphate Isomerase, EC 5.3.1.1
   Dihydroxyacetone phosphate <=> Glyceraldehyde 3-phosphate  (cytosol)
   Genes: 547042.5.2036_45.peg or 547042.5.2037_45.peg or 547042.5.2038_45.peg

15. Glyceraldehyde-3-Phosphate Dehydrogenase, EC 1.2.1.12, 1.2.1.59
   Glyceraldehyde 3-phosphate + NAD+ + phosphate <=> 3-Phospho-D-glyceroyl phosphate + H+ + NADH  (cytosol)
   Genes: 547042.5.1046_11.peg

16. Phosphoglycerate Kinase, EC 2.7.2.3
   3-Phospho-D-glycerate + ATP <=> 3-Phospho-D-glyceroyl phosphate + ADP  (cytosol)
   Genes: 547042.5.2719_30.peg

17. Fructose-Bisphosphatase, EC 3.1.3.11
   D-Fructose 1,6-bisphosphate + H2O => D-Fructose 6-phosphate + phosphate  (cytosol)
   Genes: 547042.5.905_9.peg

18. Pyrophosphate--fructose 6-phosphate 1-phosphotransferase, beta subunit (EC 2.7.1.90)
   D-Fructose 6-phosphate + Diphosphate => D-Fructose 1,6-bisphosphate + H+ + phosphate  (cytosol)
   Genes: 547042.5.2388_26.peg

19. Glucose-6-Phosphate Isomerase, EC 5.3.1.9
   D-Glucose 6-phosphate <=> D-Fructose 6-phosphate  (cytosol)
   Genes: 547042.5.738_27.peg

20. phosphoglucomutase, EC 5.4.2.2
   beta D-Glucose 1-phosphate <=> beta-D-glucose 6-phosphate  (cytosol)
   Genes: 547042.5.peg.737

21. Phosphoglucomutase, EC 5.4.2.2, 5.4.2.5, 5.4.2.8
   D-Glucose 1-phosphate <=> D-Glucose 6-phosphate  (cytosol)
   Genes: 547042.5.peg.1233

22. ATPD-glucose 6-phosphotransferase, EC 2.7.1.1
   ATP + beta D-glucose => ADP + beta-D-glucose 6-phosphate + H+  (cytosol)
   Genes: 547042.5.peg.2195 or 547042.5.peg.2945

23. Phosphofructokinase, EC 2.7.1.11
   ATP + D-Tagatose 6-phosphate => ADP + H+ + D-Tagatose 1,6-biphosphate  (cytosol)
   Genes: 547042.5.peg.1789 or 547042.5.peg.1947 or 547042.5.peg.2704

24. Phosphoglycerate Mutase, EC 5.4.2.1, 5.4.2.11, 5.4.2.12
   D-Glycerate 2-phosphate <=> 3-Phospho-D-glycerate  (cytosol)
   Genes: 547042.5.2003_33.peg

Genes: 547042.5.peg.1817, 547042.5.peg.2154, 547042.5.239_3.peg, 547042.5.1628_5.peg, 547042.5.905_9.peg, 547042.5.peg.738, 547042.5.peg.3047, 547042.5.1046_11.peg, 547042.5.peg.2195, 547042.5.peg.2945, 547042.5.peg.1869, 547042.5.1789_22.peg, 547042.5.1947_22.peg, 547042.5.2704_22.peg, 547042.5.2388_26.peg, 547042.5.peg.1789, 547042.5.peg.1947, 547042.5.peg.2704, 547042.5.738_27.peg, 547042.5.2719_30.peg, 547042.5.2003_33.peg, 547042.5.peg.1233, 547042.5.peg.737, 547042.5.peg.611, 547042.5.1562_36.peg, 547042.5.2036_45.peg, 547042.5.2037_45.peg, 547042.5.2038_45.peg